Pathway: Caprolactam degradation - Corynebacterium terpenotabidum
KEGG pathway cter00930
Organism: Corynebacterium terpenotabidum (Prokaryotes > Bacteria > Actinomycetota > Corynebacterium)
Genes are placed on KEGG's reference pathway by orthology. The organism may not use every step.
Class: Metabolism > Xenobiotics biodegradation and metabolism

## Reactions
* epsilon-Caprolactone => 6-Hydroxyhexanoic acid. epsilon-Caprolactone + H2O <=> 6-Hydroxyhexanoic acid (R03751, EC 3.1.1.83). Catalysed by epsilon-lactone hydrolase: A606_01340.
* 5-Carboxy-2-pentenoyl-CoA => (3S)-3-Hydroxyadipyl-CoA. 5-Carboxy-2-pentenoyl-CoA + H2O <=> (3S)-3-Hydroxyadipyl-CoA (R06942, EC 4.2.1.17). Catalysed by enoyl-CoA hydratase: A606_02695; 3-hydroxyacyl-CoA dehydrogenase / enoyl-CoA hydratase / 3-hydroxybutyryl-CoA epimerase: A606_01190.
* (3S)-3-Hydroxyadipyl-CoA => 3-Oxoadipyl-CoA. (3S)-3-Hydroxyadipyl-CoA + NAD+ <=> 3-Oxoadipyl-CoA + NADH + H+ (R06941, EC 1.1.1.35). Catalysed by 3-hydroxyacyl-CoA dehydrogenase / enoyl-CoA hydratase / 3-hydroxybutyryl-CoA epimerase: A606_01190.
* Cyclohexane => Cyclohexanol. Cyclohexane + Oxygen + NADH + H+ <=> Cyclohexanol + NAD+ + H2O (R06945, EC 1.14.15.3). Catalysed by alkane 1-monooxygenase: A606_11475.
